EMBL GEMs Immundisolibacter cernigliae TR3 2: Tyrosine, Tryptophan, and Phenylalanine Metabolism
Organism: Immundisolibacter cernigliae TR3 2
20 reactions and 19 genes.
The model file names no subsystems; reactions are grouped by the subsystem or pathway that their identifiers have in BiGG, VMH, KEGG or MetaCyc, so a group may be only a fragment of its pathway.

reaction | equation | compartment | EC | gene rule | PMID
DDPA: 3-deoxy-D-arabino-heptulosonate 7-phosphate synthetase | D-Erythrose 4-phosphate + H2O + Phosphoenolpyruvate => 2-Dehydro-3-deoxy-D-arabino-heptonate 7-phosphate + Phosphate | cytosol | 2.5.1.54 | WP_068802393.1 or WP_068807523.1 | -
DHQS: 3-dehydroquinate synthase | 2-Dehydro-3-deoxy-D-arabino-heptonate 7-phosphate => 3-Dehydroquinate + Phosphate | cytosol | 4.2.3.4 | WP_068803076.1 | -
DHQTi: 3-dehydroquinate dehydratase, irreversible | 3-Dehydroquinate => 3-Dehydroshikimate + H2O | cytosol | 4.2.1.10 | WP_068804488.1 | -
SHK3Dr: Shikimate dehydrogenase | 3-Dehydroshikimate + H+ + Nicotinamide adenine dinucleotide phosphate - reduced <=> Nicotinamide adenine dinucleotide phosphate + Shikimate | cytosol | 1.1.1.282 | WP_068804298.1 | -
SHKK: Shikimate kinase | ATP + Shikimate => ADP + H+ + Shikimate 5-phosphate | cytosol | 2.7.1.71 | WP_068803077.1 | -
PSCVT: 3-phosphoshikimate 1-carboxyvinyltransferase | Phosphoenolpyruvate + Shikimate 5-phosphate <=> 5-O-(1-Carboxyvinyl)-3-phosphoshikimate + Phosphate | cytosol | 2.5.1.19 | WP_068806297.1 | -
CHORS: Chorismate synthase | 5-O-(1-Carboxyvinyl)-3-phosphoshikimate => Chorismate + Phosphate | cytosol | 4.2.3.5 | WP_068804479.1 | -
ANS: Anthranilate synthase | Chorismate + L-Glutamine => Anthranilate + L-Glutamate + H+ + Pyruvate | cytosol | 4.1.3.27 | WP_068803747.1 and WP_068804061.1 | -
ANPRT: Anthranilate phosphoribosyltransferase | Anthranilate + 5-Phospho-alpha-D-ribose 1-diphosphate => Diphosphate + N-(5-Phospho-D-ribosyl)anthranilate | cytosol | 2.4.2.18 | WP_068803749.1 | -
PRAIi: Phosphoribosylanthranilate isomerase (irreversible) | N-(5-Phospho-D-ribosyl)anthranilate => 1-(2-Carboxyphenylamino)-1-deoxy-D-ribulose 5-phosphate | cytosol | 5.3.1.24 | WP_068804461.1 | -
IGPS: Indole-3-glycerol-phosphate synthase | 1-(2-Carboxyphenylamino)-1-deoxy-D-ribulose 5-phosphate + H+ => C'-(3-Indolyl)-glycerol 3-phosphate + CO2 + H2O | cytosol | 4.1.1.48 | WP_068803751.1 | -
TRPS1: Tryptophan synthase (indoleglycerol phosphate) | C'-(3-Indolyl)-glycerol 3-phosphate + L-Serine => Glyceraldehyde 3-phosphate + H2O + L-Tryptophan | cytosol | 4.2.1.20 | WP_068804457.1 and WP_068804459.1 | -
TRPS3: Tryptophan synthase (indoleglycerol phosphate) | C'-(3-Indolyl)-glycerol 3-phosphate => Glyceraldehyde 3-phosphate + Indole | cytosol | 4.2.1.20 | WP_068804457.1 | -
TRPS2: Tryptophan synthase (indole) | Indole + L-Serine => H2O + L-Tryptophan | cytosol | 4.2.1.20 | WP_068804459.1 | -
PHETA1: Phenylalanine transaminase | 2-Oxoglutarate + L-Phenylalanine <=> L-Glutamate + Phenylpyruvate | cytosol | 2.6.1.9 | WP_068806294.1 or WP_068806501.1 | -
TYRTA: Tyrosine transaminase | 2-Oxoglutarate + L-Tyrosine <=> 3-(4-Hydroxyphenyl)pyruvate + L-Glutamate | cytosol | 2.6.1.1, 2.6.1.5, 2.6.1.57 | WP_068806294.1 | -
IOR2b: Indolepyruvate ferredoxin oxidoreductase (phenylpyvurate) | Coenzyme A + Phenylpyruvate + Ferredoxin (oxidized form 4:2) <=> CO2 + H+ + Phenylacetyl-CoA + Ferredoxin (reduced form 4:2) | cytosol | - | - | -
CHORM: Chorismate mutase | Chorismate => Prephenate | cytosol | 5.4.99.5 | WP_068806291.1 | -
PPND: Prephenate dehydrogenase | Nicotinamide adenine dinucleotide + Prephenate => 3-(4-Hydroxyphenyl)pyruvate + CO2 + Nicotinamide adenine dinucleotide - reduced | cytosol | 1.3.1.12 | WP_068806297.1 or WP_083214925.1 | -
PPNDH: Prephenate dehydratase | H+ + Prephenate => CO2 + H2O + Phenylpyruvate | cytosol | 4.2.1.91 | WP_068806291.1 | -